A KEGG organism pathway
Organism: Photorhabdus akhurstii (Prokaryotes > Bacteria > Enterobacteria > Photorhabdus)
Projected from a reference pathway through KEGG orthologs, so not all of it need apply to this organism.

Reactions
* 3-[(3aS,4S,5R,7aS)-5-Hydroxy-7a-methyl-1-oxooctahydro-1H-inden-4-yl]-3-oxopropanoyl-CoA => Acetyl-CoA + (3aS,4S,5R,7aS)-5-Hydroxy-7a-methyl-1-oxooctahydro-1H-indene-4-carboxyl-CoA. 3-[(3aS,4S,5R,7aS)-5-Hydroxy-7a-methyl-1-oxooctahydro-1H-inden-4-yl]-3-oxopropanoyl-CoA + CoA <=> (3aS,4S,5R,7aS)-5-Hydroxy-7a-methyl-1-oxooctahydro-1H-indene-4-carboxyl-CoA + Acetyl-CoA (R13479, EC 2.3.1.16). Catalysed by acetyl-CoA acyltransferase: B0X70_16550, B0X70_22315.
* 9-Carboxy-6-methyl-3,7-dioxononanoyl-CoA => Acetyl-CoA + 7-Carboxy-4-methyl-5-oxoheptanoyl-CoA. 9-Carboxy-6-methyl-3,7-dioxononanoyl-CoA + CoA <=> 7-Carboxy-4-methyl-5-oxoheptanoyl-CoA + Acetyl-CoA (R13483, EC 2.3.1.16). Catalysed by acetyl-CoA acyltransferase: B0X70_16550, B0X70_22315.
* 2-Hydroxy-cis-hex-2,4-dienoate => 4-Hydroxy-2-oxohexanoic acid. 2-Hydroxy-cis-hex-2,4-dienoate + H2O <=> 4-Hydroxy-2-oxohexanoic acid (R05864, EC 4.2.1.132). Catalysed by 2-oxopent-4-enoate/cis-2-oxohex-4-enoate hydratase: B0X70_11350.
* 3,24-Dioxocholest-4-en-26-oyl-CoA => Propanoyl-CoA + 3-Oxochol-4-en-24-oyl-CoA. 3,24-Dioxocholest-4-en-26-oyl-CoA + CoA <=> 3-Oxochol-4-en-24-oyl-CoA + Propanoyl-CoA (R13467, EC 2.3.1.16). Catalysed by acetyl-CoA acyltransferase: B0X70_16550, B0X70_22315.
* 3,22-Dioxochol-4-en-24-oyl-CoA => Acetyl-CoA + 3-Oxopregnene-20-carboxyl-CoA. 3,22-Dioxochol-4-en-24-oyl-CoA + CoA <=> 3-Oxopregnene-20-carboxyl-CoA + Acetyl-CoA (R13471, EC 2.3.1.16). Catalysed by acetyl-CoA acyltransferase: B0X70_16550, B0X70_22315.

This pathway is Steroid degradation - Photorhabdus akhurstii.
KEGG pathway pakh00984
Class: Metabolism > Xenobiotics biodegradation and metabolism
